L-proline degradation into L-glutamate in Duganella callida

Class: Amino-acid degradation. Proteins placed by automatic annotation (unreviewed entries).

Sub-pathway: L-glutamate from L-proline
Step 2 of 2: L-glutamate gamma-semialdehyde dehydrogenase (EC 1.2.1.88); proline dehydrogenase (EC 1.5.5.2). Genes: putA (E4L98_07020, A0A4Y9SNU8)
  L-glutamate 5-semialdehyde + NAD(+) + H2O = L-glutamate + NADH + 2 H(+) [RHEA:30235]
  L-proline + a quinone = (S)-1-pyrroline-5-carboxylate + a quinol + H(+) [RHEA:23784]
